Organism: Rattus norvegicus (translated from human by orthology)

Regulation collected from pathway and interaction resources:
Binding partners, no direction known: A0A0G2K4X8 [HuRI, InnateDB; PMID 18203720]

Target: Fbxo27
Identifier: M0RA85